Organism: Actinidia chinensis
Source: MapMan bin assignment (PLAZA 5.0)

Calnexin/calreticulin chaperone system (13):
Actinidia03263, Actinidia04491, Actinidia06460, Actinidia06793, Actinidia07692, Actinidia08917, Actinidia25505, Actinidia26154, Actinidia26501, Actinidia30726, Actinidia33039, Actinidia33843, Actinidia39570

BiP chaperone system (17):
Actinidia12746, Actinidia08946, Actinidia25839, Actinidia11837, Actinidia01803, Actinidia19688, Actinidia08977, Actinidia13519, Actinidia11568, Actinidia27608, Actinidia18243, Actinidia21009, Actinidia12518, Actinidia25461, Actinidia32757, Actinidia36884, Actinidia31600

MapMan bin: Protein homeostasis > protein quality control > ER Quality Control (ERQC) machinery
Identifier: 19.1.1
Parent bin: Protein homeostasis > protein quality control
Child terms with annotated genes: Protein homeostasis > protein quality control > ER Quality Control (ERQC) machinery > calnexin/calreticulin chaperone system (13); Protein homeostasis > protein quality control > ER Quality Control (ERQC) machinery > BiP chaperone system (17)
